Organism: Setaria viridis
Source: MapMan bin assignment (PLAZA 5.0)

Genes assigned to this bin (2):
- LOC117839512
- LOC117843067

MapMan bin: Cellular respiration > pyruvate oxidation > mitochondrial pyruvate dehydrogenase complex > regulation > pyruvate dehydrogenase kinase
Identifier: 2.2.1.4.1
Parent bin: Cellular respiration > pyruvate oxidation > mitochondrial pyruvate dehydrogenase complex > regulation
